Organism: Citrus clementina
Source: MapMan bin assignment (PLAZA 5.0)

Genes assigned to this bin (1):
- LOC18040186 (altered inheritance rate of mitochondria protein 25)

MapMan bin: Lipid metabolism > lipid trafficking > endoplasmic reticulum-plastid lipid transfer > phospholipid transverse translocation > phospholipid scramblase
Identifier: 5.8.2.1.2
Parent bin: Lipid metabolism > lipid trafficking > endoplasmic reticulum-plastid lipid transfer > phospholipid transverse translocation
